Organism: Pseudoalteromonas luteoviolacea DSM 6061. Proteins placed by automatic annotation (unreviewed entries).

Sub-pathway: (S)-malate from isocitrate
Step 2 of 2: malate synthase (EC 2.3.3.9). Genes: glcB (N475_18365, A0A166W6M3)
  glyoxylate + acetyl-CoA + H2O = (S)-malate + CoA + H(+) [RHEA:18181]

Pathway: glyoxylate cycle (carbohydrate metabolism) in Pseudoalteromonas luteoviolacea DSM 6061.
